Pathway: RNA polymerase - Streptococcus infantarius subsp. infantarius
KEGG pathway sif03020
Organism: Streptococcus infantarius subsp. infantarius (Prokaryotes > Bacteria > Bacilli > Streptococcus)
Projected from a reference pathway through KEGG orthologs, so not all of it need apply to this organism.
Class: Genetic Information Processing > Transcription

Genes:
- rpoA (Sinf_0072): RNA polymerase (alpha subunit) [K03040; EC 2.7.7.6]
- rpoB (Sinf_0094): DNA-directed RNA polymerase beta subunit [K03043; EC 2.7.7.6]
- rpoC (Sinf_0095): RNA polymerase (beta' subunit) [K03046; EC 2.7.7.6]
- rpoE (Sinf_0280): DNA-directed RNA polymerase subunit delta [K03048]
- rpoZ (Sinf_0399): DNA-directed RNA polymerase omega chain [K03060; EC 2.7.7.6]
